# RNA processing > RNA modification > adenosine deamination > TAD2-TAD3 tRNA adenosine deaminase complex > component TAD2

Organism: Solanum tuberosum
Source: MapMan bin assignment (PLAZA 5.0)

Genes assigned to this bin (1):
- PGSC0003DMG400022976

Identifier: 16.5.1.2.1
Parent bin: RNA processing > RNA modification > adenosine deamination > TAD2-TAD3 tRNA adenosine deaminase complex
